Anaplerotic Reactions in Aneurinibacillus migulanus DSM 2895
Subsystem of EMBL GEMs Aneurinibacillus migulanus DSM 2895, a genome-scale metabolic model of Aneurinibacillus migulanus DSM 2895. It holds 6 reactions and 8 genes.
The model file names no subsystems; reactions are grouped by the subsystem or pathway that their identifiers have in BiGG, VMH, KEGG or MetaCyc, so a group may be only a fragment of its pathway.

- Isocitrate → Glyoxylate + Succinate in the cytosol. Isocitrate lyase (EC 4.1.3.1), encoded by aceA [WP_043064460_1].
- L-Malate + Nicotinamide adenine dinucleotide → CO2 + Nicotinamide adenine dinucleotide - reduced + Pyruvate in the cytosol. Malic enzyme (NAD) (EC 1.1.1.39), encoded by AF333_RS03785 [WP_043068496_1] or AF333_RS01000 [WP_043068704_1].
- L-Malate + Nicotinamide adenine dinucleotide phosphate → CO2 + Nicotinamide adenine dinucleotide phosphate - reduced + Pyruvate in the cytosol. Malic enzyme (NADP) (EC 1.1.1.40), encoded by AF333_RS03785 [WP_043068496_1] or AF333_RS01000 [WP_043068704_1].
- H2O + Diphosphate → H+ + 2 Phosphate in the cytosol. Inorganic diphosphatase (EC 3.6.1.1), encoded by AF333_RS24095 [WP_040301653_1] or AF333_RS05770 [WP_043067300_1] or surE [WP_043068071_1] or AF333_RS01030 [WP_043068700_1].
- H2O + Inorganic triphosphate → H+ + Phosphate + Diphosphate in the cytosol. Inorganic triphosphatase (EC 3.6.1.25), encoded by AF333_RS05770 [WP_043067300_1] or surE [WP_043068071_1].
- ATP + Oxaloacetate → ADP + CO2 + Phosphoenolpyruvate in the cytosol. Phosphoenolpyruvate carboxykinase (EC 4.1.1.49), encoded by pckA [WP_043063892_1].

Genes: aceA, AF333_RS03785, AF333_RS01000, AF333_RS24095, AF333_RS05770, surE, AF333_RS01030, pckA